Organism: Crocosphaera chwakensis CCY0110. Proteins placed by automatic annotation (unreviewed entries).

Member: glucosamine-1-phosphate N-acetyltransferase (EC 2.3.1.157); UDP-N-acetylglucosamine diphosphorylase (EC 2.7.7.23). Genes: glmU (CY0110_02329, A3IM69)
  alpha-D-glucosamine 1-phosphate + acetyl-CoA = N-acetyl-alpha-D-glucosamine 1-phosphate + CoA + H(+) [RHEA:13725]
  N-acetyl-alpha-D-glucosamine 1-phosphate + UTP + H(+) = UDP-N-acetyl-alpha-D-glucosamine + diphosphate [RHEA:13509]
Member: UDP-3-O-(3-hydroxymyristoyl)glucosamine N-acyltransferase (EC 2.3.1.191). Genes: lpxD (CY0110_05642, A3IQ88)
  a UDP-3-O-[(3R)-3-hydroxyacyl]-alpha-D-glucosamine + a (3R)-hydroxyacyl-[ACP] = a UDP-2-N,3-O-bis[(3R)-3-hydroxyacyl]-alpha-D-glucosamine + holo-[ACP] + H(+) [RHEA:53836]

Pathway: LPS lipid A biosynthesis (bacterial outer membrane biogenesis) in Crocosphaera chwakensis CCY0110.
